Organism: Candida dubliniensis CD36. Proteins placed by automatic annotation (unreviewed entries).

Sub-pathway: D-glyceraldehyde 3-phosphate and glycerone phosphate from D-glucose
Step 1 of 4: hexokinase (EC 2.7.1.1); glucokinase (EC 2.7.1.2). Genes: Cd36_29870 (B9WLQ0)
  D-glucose + ATP = D-glucose 6-phosphate + ADP + H(+) [RHEA:17825]
  a D-hexose + ATP = a D-hexose 6-phosphate + ADP + H(+) [RHEA:22740]
  D-fructose + ATP = D-fructose 6-phosphate + ADP + H(+) [RHEA:16125]
Step 2 of 4: glucose-6-phosphate isomerase (EC 5.3.1.9). Genes: pgi (Cd36_31840, B9WM45)
  alpha-D-glucose 6-phosphate = beta-D-fructose 6-phosphate [RHEA:11816]
Step 3 of 4: 6-phosphofructokinase (EC 2.7.1.11). Genes: Cd36_54420 (B9WI24), Cd36_71630 (B9WK64)
  beta-D-fructose 6-phosphate + ATP = beta-D-fructose 1,6-bisphosphate + ADP + H(+) [RHEA:16109]
Step 4 of 4: fructose-bisphosphate aldolase (EC 4.1.2.13). Genes: Cd36_41650 (B9WFM6)
  beta-D-fructose 1,6-bisphosphate = D-glyceraldehyde 3-phosphate + dihydroxyacetone phosphate [RHEA:14729]

Sub-pathway: D-glyceraldehyde 3-phosphate from glycerone phosphate
Step 1 of 1: triose-phosphate isomerase (EC 5.3.1.1). Genes: TPI1 (Cd36_87350, B9WEW8)
  D-glyceraldehyde 3-phosphate = dihydroxyacetone phosphate [RHEA:18585]

Sub-pathway: pyruvate from D-glyceraldehyde 3-phosphate
Step 1 of 5: glyceraldehyde-3-phosphate dehydrogenase (phosphorylating) (EC 1.2.1.12); glyceraldehyde-3-phosphate dehydrogenase (NAD(P)(+)) (phosphorylating) (EC 1.2.1.59). Genes: TDH1 (Cd36_86830, B9WER6)
  D-glyceraldehyde 3-phosphate + phosphate + NAD(+) = (2R)-3-phospho-glyceroyl phosphate + NADH + H(+) [RHEA:10300]
Step 3 of 5: phosphoglycerate mutase (2,3-diphosphoglycerate-dependent) (EC 5.4.2.11); phosphoglycerate mutase (2,3-diphosphoglycerate-independent) (EC 5.4.2.12). Genes: Cd36_04070 (B9W7K6), Cd36_18020 (B9WB10)
  (2R)-2-phosphoglycerate = (2R)-3-phosphoglycerate [RHEA:15901]
Step 4 of 5: phosphopyruvate hydratase (EC 4.2.1.11). Genes: Cd36_08010 (B9W8M7)
  (2R)-2-phosphoglycerate = phosphoenolpyruvate + H2O [RHEA:10164]
Step 5 of 5: pyruvate kinase (EC 2.7.1.40). Genes: Cd36_19920 (B9WBK1)
  pyruvate + ATP = phosphoenolpyruvate + ADP + H(+) [RHEA:18157]

Not placed at a step:
Other members. Genes: NAG5 (Cd36_65510, B9WJF3), Cd36_32740 (B9WMB5)

Pathway: glycolysis (carbohydrate degradation) in Candida dubliniensis CD36.
